FAD biosynthesis in Platysteira castanea

Class: Cofactor biosynthesis. Proteins placed by automatic annotation (unreviewed entries).

Sub-pathway: FAD from FMN
Step 1 of 1: FAD synthase (EC 2.7.7.2). Genes: Flad1 (DYACAS_R09949, A0A7K5VTH1)
  FMN + ATP + H(+) = FAD + diphosphate [RHEA:17237]
